Organism: Paenibacillus catalpae. Proteins placed by automatic annotation (unreviewed entries).

Sub-pathway: chorismate from D-erythrose 4-phosphate and phosphoenolpyruvate
Step 2 of 7: 3-dehydroquinate synthase (EC 4.2.3.4). Genes: aroB (SAMN05216378_4885, A0A1I2FK63)
  7-phospho-2-dehydro-3-deoxy-D-arabino-heptonate = 3-dehydroquinate + phosphate [RHEA:21968]
Step 3 of 7: 3-dehydroquinate dehydratase (EC 4.2.1.10). Genes: aroQ (SAMN05216378_4754, A0A1I2FBF7)
  3-dehydroquinate = 3-dehydroshikimate + H2O [RHEA:21096]
Step 4 of 7: shikimate dehydrogenase (NADP(+)) (EC 1.1.1.25); quinate/shikimate dehydrogenase [NAD(P)(+)] (EC 1.1.1.282); quinate/shikimate dehydrogenase (NAD(+)) (EC 1.1.1.24). Genes: aroE (SAMN05216378_0434, A0A1I1TAN1)
  shikimate + NADP(+) = 3-dehydroshikimate + NADPH + H(+) [RHEA:17737]
  shikimate + NAD(+) = 3-dehydroshikimate + NADH + H(+) [RHEA:17741]
  L-quinate + NAD(+) = 3-dehydroquinate + NADH + H(+) [RHEA:22364]
Step 5 of 7: shikimate kinase (EC 2.7.1.71). Genes: aroK (SAMN05216378_0647, A0A1I1TRK2)
  shikimate + ATP = 3-phosphoshikimate + ADP + H(+) [RHEA:13121]
Step 6 of 7: 3-phosphoshikimate 1-carboxyvinyltransferase (EC 2.5.1.19). Genes: aroA (SAMN05216378_0648, A0A1I1TRT6)
  3-phosphoshikimate + phosphoenolpyruvate = 5-O-(1-carboxyvinyl)-3-phosphoshikimate + phosphate [RHEA:21256]
Step 7 of 7: chorismate synthase (EC 4.2.3.5). Genes: aroC (SAMN05216378_3751, A0A1I2C1H5)
  5-O-(1-carboxyvinyl)-3-phosphoshikimate = chorismate + phosphate [RHEA:21020]

Pathway: chorismate biosynthesis (metabolic intermediate biosynthesis) in Paenibacillus catalpae.
